Organism: Desulfitobacterium metallireducens DSM 15288. Proteins placed by automatic annotation (unreviewed entries).

Sub-pathway: formate from formaldehyde (H(4)MPT route)
Step 3 of 5: methenyltetrahydromethanopterin cyclohydrolase (EC 3.5.4.27). Genes: mch (DESME_10945, W0EEI3)
  5,10-methenyl-5,6,7,8-tetrahydromethanopterin + H2O = N(5)-formyl-5,6,7,8-tetrahydromethanopterin + H(+) [RHEA:19053]

Pathway: formaldehyde degradation (one-carbon metabolism) in Desulfitobacterium metallireducens DSM 15288.
